Protein ubiquitination in Glycine soja

Class: Protein modification. Proteins placed by automatic annotation (unreviewed entries).

Member: peptidylprolyl isomerase (EC 5.2.1.8). Genes: D0Y65_028996 (A0A0B2PZ88), D0Y65_002035 (A0A445M5C6)
  [protein]-peptidylproline (omega=180) = [protein]-peptidylproline (omega=0) [RHEA:16237]
Other members. Genes: D0Y65_049414 (A0A0B2NV48), D0Y65_047663 (A0A0B2P3C5), D0Y65_034457 (A0A0B2PA12), D0Y65_000170 (A0A0B2PB01), D0Y65_011896 (A0A0B2PED6), D0Y65_011888 (A0A0B2PEJ0), D0Y65_029785 (A0A0B2PF63), D0Y65_052032 (A0A0B2PHA1), D0Y65_047481 (A0A0B2PME5), D0Y65_038508 (A0A0B2PP03), D0Y65_022536 (A0A0B2PT44), D0Y65_005030 (A0A0B2PUU8), D0Y65_054279 (A0A0B2PWN4), D0Y65_048859 (A0A0B2Q1X1), D0Y65_030576 (A0A0B2Q235), D0Y65_000252 (A0A0B2Q3W9), D0Y65_000991 (A0A0B2Q5P3), D0Y65_035356 (A0A0B2QDR6), D0Y65_010620 (A0A0B2QDW9), D0Y65_030083 (A0A0B2QJK2), D0Y65_007736 (A0A0B2QM73), D0Y65_022931 (A0A0B2QNG2), D0Y65_036828 (A0A0B2QRZ8), D0Y65_012103 (A0A0B2QTF0), D0Y65_016325 (A0A0B2QXL5), D0Y65_053534 (A0A0B2QYK0), D0Y65_020677 (A0A0B2QYX0), D0Y65_017137 (A0A0B2QZ34), D0Y65_046015 (A0A0B2R3U8), D0Y65_034763 (A0A0B2R6X2), D0Y65_007794 (A0A0B2R8F8), D0Y65_006487 (A0A0B2R8H7), D0Y65_007715 (A0A0B2RF41), D0Y65_009472 (A0A0B2RJJ5), D0Y65_032935 (A0A0B2RKJ1), D0Y65_007714 (A0A0B2RMS9), D0Y65_012732 (A0A0B2RP95), D0Y65_008253 (A0A0B2RQL6), D0Y65_012318 (A0A0B2RRD9), D0Y65_009535 (A0A0B2RSQ7), D0Y65_039067 (A0A0B2RSY5), D0Y65_043493 (A0A0B2RTE8), D0Y65_038276 (A0A0B2RUN5), D0Y65_055424 (A0A0B2RYG7), D0Y65_006583 (A0A0B2S341), D0Y65_019928 (A0A0B2S4N3), D0Y65_019117 (A0A0B2S7I9), D0Y65_026958 (A0A0B2S9Z6), D0Y65_023567 (A0A0B2SAZ8), D0Y65_016369 (A0A0B2SEU0), D0Y65_051528 (A0A0B2SF97), D0Y65_019837 (A0A0B2SHW1), D0Y65_037726 (A0A0B2SID2), D0Y65_015933 (A0A0B2SIH9), D0Y65_051521 (A0A0B2SK57), D0Y65_041398 (A0A0B2SL26), D0Y65_013752 (A0A0B2SLH6), D0Y65_021167 (A0A0B2SME5), D0Y65_019840 (A0A0B2SP26), D0Y65_037298 (A0A0B2SQ01), D0Y65_004009 (A0A0B2SQR4), D0Y65_037270 (A0A0B2SRL7), D0Y65_055150 (A0A445EYU2), D0Y65_055148 (A0A445EYW1), D0Y65_052715 (A0A445EZ68), D0Y65_052794 (A0A445EZG5), D0Y65_053391 (A0A445F1S0), D0Y65_053998 (A0A445F4G9), D0Y65_054467 (A0A445F6T9), D0Y65_054489 (A0A445F6W8), D0Y65_054848 (A0A445F8Q8), D0Y65_054965 (A0A445F9D6), D0Y65_050137 (A0A445FAV2), D0Y65_050277 (A0A445FBF6), D0Y65_050831 (A0A445FDQ9), D0Y65_050892 (A0A445FDU9), D0Y65_050977 (A0A445FEC0), D0Y65_051686 (A0A445FHH3), D0Y65_052033 (A0A445FIY1), D0Y65_052041 (A0A445FJ01), D0Y65_052068 (A0A445FJ84), D0Y65_052114 (A0A445FJJ1), D0Y65_052142 (A0A445FJM3), D0Y65_052531 (A0A445FLA9), D0Y65_052584 (A0A445FLK4), D0Y65_047147 (A0A445FMC3), D0Y65_047209 (A0A445FMP5), D0Y65_047208 (A0A445FMS9), D0Y65_047315 (A0A445FN54), D0Y65_047438 (A0A445FNQ4), D0Y65_047569 (A0A445FPD8), D0Y65_047611 (A0A445FPM0), D0Y65_047646 (A0A445FPQ6), D0Y65_047676 (A0A445FPV5), D0Y65_047662 (A0A445FPW0), D0Y65_047701 (A0A445FPZ7), D0Y65_047700 (A0A445FQ02), D0Y65_048477 (A0A445FT49), D0Y65_048506 (A0A445FTA7), D0Y65_048530 (A0A445FTG6), D0Y65_048805 (A0A445FUA9), D0Y65_048803 (A0A445FUE6), D0Y65_048912 (A0A445FUN9), D0Y65_049225 (A0A445FVY6), D0Y65_049441 (A0A445FX27), D0Y65_049439 (A0A445FX30), D0Y65_049992 (A0A445FZJ3), D0Y65_044475 (A0A445FZV1), D0Y65_044946 (A0A445G2A0), D0Y65_045036 (A0A445G2Q2), D0Y65_044926 (A0A445G2Q7), D0Y65_045316 (A0A445G4A1), D0Y65_045716 (A0A445G689), D0Y65_045999 (A0A445G7H5), D0Y65_045995 (A0A445G7H8), D0Y65_045982 (A0A445G7J2), D0Y65_045998 (A0A445G7K1), D0Y65_046657 (A0A445GA82), D0Y65_046781 (A0A445GAT6), D0Y65_042308 (A0A445GCP9), D0Y65_042375 (A0A445GCR3), D0Y65_042394 (A0A445GCS5), D0Y65_042393 (A0A445GCT4), D0Y65_042466 (A0A445GD70), D0Y65_042846 (A0A445GF76), D0Y65_042978 (A0A445GFK4), D0Y65_043081 (A0A445GG32), D0Y65_043651 (A0A445GIC5), D0Y65_043695 (A0A445GIJ7), D0Y65_043703 (A0A445GIK4), D0Y65_043958 (A0A445GJQ5), D0Y65_044094 (A0A445GK95), D0Y65_039636 (A0A445GMB5), D0Y65_039825 (A0A445GNH7), D0Y65_039896 (A0A445GNT8), D0Y65_040069 (A0A445GPQ2), D0Y65_040064 (A0A445GPS5), D0Y65_040133 (A0A445GQ38), D0Y65_040143 (A0A445GQ58), D0Y65_040229 (A0A445GQS5), D0Y65_040345 (A0A445GQU8), D0Y65_040686 (A0A445GSH2), D0Y65_040730 (A0A445GSR9), D0Y65_041082 (A0A445GU93), D0Y65_041198 (A0A445GV27), D0Y65_041294 (A0A445GV59), D0Y65_041295 (A0A445GVG1), D0Y65_041495 (A0A445GVY4), D0Y65_041868 (A0A445GXI6), D0Y65_042102 (A0A445GYJ1), D0Y65_042174 (A0A445GYV5), D0Y65_037802 (A0A445H1X6), D0Y65_037873 (A0A445H2T0), D0Y65_038130 (A0A445H3H7), D0Y65_038355 (A0A445H4G0), D0Y65_039248 (A0A445H880), D0Y65_039256 (A0A445H889), D0Y65_039347 (A0A445H8E9), D0Y65_039403 (A0A445H8S7), D0Y65_039502 (A0A445H9F1), D0Y65_035683 (A0A445HAV2), D0Y65_035846 (A0A445HBU5), D0Y65_035952 (A0A445HC77), D0Y65_036230 (A0A445HDF9), D0Y65_036315 (A0A445HE34), D0Y65_036337 (A0A445HEB4), D0Y65_036658 (A0A445HFN5), D0Y65_036875 (A0A445HGM3), D0Y65_036985 (A0A445HHB9), D0Y65_037152 (A0A445HIJ6), D0Y65_033205 (A0A445HJT4), D0Y65_033184 (A0A445HJX7), D0Y65_033381 (A0A445HKJ2), D0Y65_033372 (A0A445HKP4), D0Y65_033343 (A0A445HKU1), D0Y65_033443 (A0A445HLE9), D0Y65_033542 (A0A445HLN1), D0Y65_033615 (A0A445HM13), D0Y65_033636 (A0A445HM63), D0Y65_033904 (A0A445HND6), D0Y65_033831 (A0A445HNE8), D0Y65_033832 (A0A445HNZ3), D0Y65_034002 (A0A445HPQ1), D0Y65_034845 (A0A445HS95), D0Y65_034844 (A0A445HSC0), D0Y65_034990 (A0A445HT37), D0Y65_028653 (A0A445HVG7), D0Y65_028794 (A0A445HW38), D0Y65_029013 (A0A445HX56), D0Y65_028998 (A0A445HX98), D0Y65_029150 (A0A445HXU9), D0Y65_028982 (A0A445HXV7), D0Y65_029137 (A0A445HXW5), D0Y65_029304 (A0A445HYG5), D0Y65_029206 (A0A445HYX6), D0Y65_029544 (A0A445HZR5), D0Y65_029678 (A0A445I0E3), D0Y65_029711 (A0A445I0G6), D0Y65_029751 (A0A445I0V2), D0Y65_029887 (A0A445I177), D0Y65_029891 (A0A445I1B1), D0Y65_029949 (A0A445I1K7), D0Y65_029975 (A0A445I1P3), D0Y65_029721 (A0A445I1S8), D0Y65_030386 (A0A445I3I4), D0Y65_030435 (A0A445I3N5), D0Y65_030520 (A0A445I3X5), D0Y65_030483 (A0A445I3Z2), D0Y65_030602 (A0A445I4F8), D0Y65_030546 (A0A445I4H7), D0Y65_030605 (A0A445I4N1), D0Y65_030682 (A0A445I4R7), D0Y65_031194 (A0A445I779), D0Y65_031227 (A0A445I786), D0Y65_031490 (A0A445I8P1), D0Y65_031446 (A0A445I8Q2), D0Y65_031625 (A0A445I950), D0Y65_031722 (A0A445I9N7), D0Y65_031732 (A0A445I9Q5), D0Y65_031811 (A0A445IA48), D0Y65_032179 (A0A445IBU7), D0Y65_032318 (A0A445ICG8), D0Y65_032319 (A0A445ICP4), D0Y65_032394 (A0A445ICV4), D0Y65_032524 (A0A445IDN2), D0Y65_032624 (A0A445IE79), D0Y65_032553 (A0A445IE90), D0Y65_032816 (A0A445IFD0), D0Y65_032876 (A0A445IFG8), D0Y65_025745 (A0A445IGK7), D0Y65_025764 (A0A445IGS4), D0Y65_025923 (A0A445IHH6), D0Y65_026083 (A0A445IIY0), D0Y65_026366 (A0A445IJN8), D0Y65_026767 (A0A445IL72), D0Y65_027177 (A0A445IN12), D0Y65_027398 (A0A445IP85), D0Y65_027540 (A0A445IPT3), D0Y65_027608 (A0A445IQ52), D0Y65_027666 (A0A445IQC1), D0Y65_027687 (A0A445IQN2), D0Y65_027912 (A0A445IRP8), D0Y65_028149 (A0A445ISX9), D0Y65_028193 (A0A445IT13), D0Y65_022747 (A0A445IUU7), D0Y65_022889 (A0A445IVF7), D0Y65_023017 (A0A445IW68), D0Y65_023034 (A0A445IW90), D0Y65_023276 (A0A445IXF1), D0Y65_023393 (A0A445IXT8), D0Y65_023461 (A0A445IY16), D0Y65_024088 (A0A445J0L0), D0Y65_024443 (A0A445J235), D0Y65_024720 (A0A445J3M6), D0Y65_024775 (A0A445J3S1), D0Y65_024860 (A0A445J4I4), D0Y65_025268 (A0A445J639), D0Y65_025292 (A0A445J690), D0Y65_025294 (A0A445J6A3), D0Y65_025424 (A0A445J6W7), D0Y65_025505 (A0A445J7E4), D0Y65_019170 (A0A445J7L9), D0Y65_019331 (A0A445J8Q5), D0Y65_019526 (A0A445J9H2), D0Y65_019619 (A0A445JA10), D0Y65_019754 (A0A445JAQ2), D0Y65_020003 (A0A445JC56), D0Y65_020148 (A0A445JCH7), D0Y65_020309 (A0A445JDF7), D0Y65_020477 (A0A445JE92), D0Y65_020575 (A0A445JES4), D0Y65_020582 (A0A445JET2), D0Y65_020864 (A0A445JG37), D0Y65_021348 (A0A445JIP8), D0Y65_021796 (A0A445JKR9), D0Y65_021847 (A0A445JL07), D0Y65_021913 (A0A445JLD3), D0Y65_022680 (A0A445JPP4), D0Y65_022652 (A0A445JPX4), D0Y65_016765 (A0A445JRL2), D0Y65_016804 (A0A445JRS9), D0Y65_016803 (A0A445JRT0), D0Y65_016879 (A0A445JS96), D0Y65_016880 (A0A445JSA3), D0Y65_016899 (A0A445JSD8), D0Y65_016966 (A0A445JSP2), D0Y65_017132 (A0A445JTG9), D0Y65_017473 (A0A445JV43), D0Y65_017738 (A0A445JWA0), D0Y65_018120 (A0A445JXV8), D0Y65_018240 (A0A445JY90), D0Y65_018313 (A0A445JYN1), D0Y65_018392 (A0A445JYY8), D0Y65_018575 (A0A445JZP2), D0Y65_018591 (A0A445JZT4), D0Y65_013455 (A0A445K3A9), D0Y65_013629 (A0A445K4L4), D0Y65_013889 (A0A445K5B0), D0Y65_013945 (A0A445K5M2), D0Y65_014021 (A0A445K5Z6), D0Y65_014145 (A0A445K6U0), D0Y65_014253 (A0A445K7D0), D0Y65_014546 (A0A445K8X7), D0Y65_014575 (A0A445K919), D0Y65_014673 (A0A445K9J3), D0Y65_014751 (A0A445KA14), D0Y65_014756 (A0A445KA42), D0Y65_014772 (A0A445KA47), D0Y65_014784 (A0A445KA54), D0Y65_015068 (A0A445KBJ2), D0Y65_015086 (A0A445KBM6), D0Y65_016147 (A0A445KFN1), D0Y65_016231 (A0A445KG66), D0Y65_016307 (A0A445KGI4), D0Y65_011334 (A0A445KK35), D0Y65_011721 (A0A445KLM4), D0Y65_011897 (A0A445KLV9), D0Y65_011922 (A0A445KM00), D0Y65_012187 (A0A445KNB8), D0Y65_012471 (A0A445KPR4), D0Y65_012623 (A0A445KPW9), D0Y65_012594 (A0A445KQ63), D0Y65_012750 (A0A445KQV1), D0Y65_012757 (A0A445KQW1), D0Y65_012725 (A0A445KR21), D0Y65_012928 (A0A445KRJ7), D0Y65_013113 (A0A445KSI0), D0Y65_013209 (A0A445KSW1), D0Y65_008483 (A0A445KU93), D0Y65_008657 (A0A445KW11), D0Y65_008916 (A0A445KWB0), D0Y65_008779 (A0A445KWC2), D0Y65_009047 (A0A445KWZ5), D0Y65_009166 (A0A445KXT3), D0Y65_009549 (A0A445KZH3), D0Y65_009615 (A0A445KZQ9), D0Y65_009611 (A0A445KZT5), D0Y65_009548 (A0A445KZW4), D0Y65_010088 (A0A445L1Q3), D0Y65_010430 (A0A445L399), D0Y65_010399 (A0A445L3F0), D0Y65_010408 (A0A445L3F2), D0Y65_010496 (A0A445L3L1), D0Y65_005707 (A0A445L5L7), D0Y65_005710 (A0A445L5T0), D0Y65_006004 (A0A445L6T8), D0Y65_006575 (A0A445L979), D0Y65_006768 (A0A445L9Z6), D0Y65_007173 (A0A445LBK3), D0Y65_007179 (A0A445LBL7), D0Y65_007350 (A0A445LCB9), D0Y65_007713 (A0A445LEJ9), D0Y65_007826 (A0A445LF35), D0Y65_008208 (A0A445LH10), D0Y65_008304 (A0A445LHE5), D0Y65_002545 (A0A445LHN4), D0Y65_002853 (A0A445LJ66), D0Y65_002908 (A0A445LJA6), D0Y65_002969 (A0A445LJP7), D0Y65_003060 (A0A445LJY3), D0Y65_003121 (A0A445LK95), D0Y65_003110 (A0A445LKC5), D0Y65_003334 (A0A445LL42), D0Y65_003370 (A0A445LL98), D0Y65_003517 (A0A445LM06), D0Y65_004478 (A0A445LR98), D0Y65_004473 (A0A445LRC3), D0Y65_004671 (A0A445LRX9), D0Y65_004619 (A0A445LS37), D0Y65_004808 (A0A445LSL7), D0Y65_004799 (A0A445LSY7), D0Y65_004839 (A0A445LT21), D0Y65_004853 (A0A445LT33), D0Y65_004881 (A0A445LT70), D0Y65_004943 (A0A445LTK3), D0Y65_005160 (A0A445LUH5), D0Y65_005188 (A0A445LUH8), D0Y65_005154 (A0A445LUM1), D0Y65_005193 (A0A445LUR6), D0Y65_005570 (A0A445LWD9), D0Y65_005594 (A0A445LWG9), D0Y65_000224 (A0A445LXT4), D0Y65_000756 (A0A445LZZ8), D0Y65_001399 (A0A445M2V2), D0Y65_001731 (A0A445M3W7), D0Y65_001832 (A0A445M4K6), D0Y65_001880 (A0A445M4P7), D0Y65_001894 (A0A445M4Q3), D0Y65_001905 (A0A445M4Y3), D0Y65_002033 (A0A445M587), D0Y65_002046 (A0A445M5E0), D0Y65_002017 (A0A445M5E2), D0Y65_002230 (A0A445M6B3), D0Y65_002372 (A0A445M7H0)
